Organism: candidate division MSBL1 archaeon SCGC-AAA259O05. Proteins placed by automatic annotation (unreviewed entries).

Sub-pathway: D-glyceraldehyde 3-phosphate and glycerone phosphate from D-glucose
Step 2 of 4: glucose-6-phosphate isomerase (EC 5.3.1.9). Genes: AKJ41_01425 (A0A133V4V6)
  alpha-D-glucose 6-phosphate = beta-D-fructose 6-phosphate [RHEA:11816]

Pathway: glycolysis (carbohydrate degradation) in candidate division MSBL1 archaeon SCGC-AAA259O05.
